# RNA processing > mRNA sequestration > mRNA-binding regulatory factor (RBP45/47)

Organism: Glycine max
Source: MapMan bin assignment (PLAZA 5.0)

Genes assigned to this bin (14):
LOC100799421 LOC100798089 LOC100819523 LOC100801562 LOC100813616 LOC100794427 LOC100794675 LOC100796848 LOC100777830 LOC100814564 LOC100818294 LOC100785454 LOC100814743 LOC100801446

Identifier: 16.8.4
Parent bin: RNA processing > mRNA sequestration
